Cholesterol biosynthesis in Leptosomus discolor

Class: Steroid biosynthesis. Proteins placed by automatic annotation (unreviewed entries).

Member: Delta(14)-sterol reductase (EC 1.3.1.70). Genes: N330_03596 (A0A091Q1U1)
  4,4-dimethyl-8,14-cholestadien-3beta-ol + NADPH + H(+) = 4,4-dimethyl-5alpha-cholest-8-en-3beta-ol + NADP(+) [RHEA:46812]
  4,4-dimethyl-5alpha-cholesta-8,24-dien-3beta-ol + NADP(+) = 4,4-dimethyl-5alpha-cholesta-8,14,24-trien-3beta-ol + NADPH + H(+) [RHEA:18561]
  5alpha-cholest-8,14-dien-3beta-ol + NADPH + H(+) = 5alpha-cholest-8-en-3beta-ol + NADP(+) [RHEA:46456]
